One subsystem of sm04_JCVI-syn3A (BeeAnka/EFMlrs), a genome-scale metabolic model of synthetic bacterium JCVI-Syn3A: 31 reactions and 15 genes.
The model file names no subsystems; reactions are grouped by the subsystem or pathway that their identifiers have in BiGG, VMH, KEGG or MetaCyc, so a group may be only a fragment of its pathway.

1. Purine-nucleoside phosphorylase (Adenosine), EC 2.4.2.1
   Adenosine + Phosphate => Adenine + D-ribose 1-phosphate  (cytosol)
   Genes: MMSYN1_0747

2. Adenine phosphoribosyltransferase, EC 2.4.2.7, 2.4.2.8
   Adenine + 5-Phospho-alpha-D-ribose 1-diphosphate => AMP + Diphosphate  (cytosol)
   Genes: MMSYN1_0413

3. Purine-nucleoside phosphorylase (Deoxyadenosine), EC 2.4.2.1
   Deoxyadenosine + Phosphate <=> 2-Deoxy-D-ribose 1-phosphate + Adenine  (cytosol)
   Genes: MMSYN1_0747

4. Purine-nucleoside phosphorylase (Deoxyguanosine), EC 2.4.2.1, 2.4.2.4
   Deoxyguanosine + Phosphate <=> 2-Deoxy-D-ribose 1-phosphate + Guanine  (cytosol)
   Genes: MMSYN1_0747

5. Guanine phosphoribosyltransferase, EC 2.4.2.22, 2.4.2.7, 2.4.2.8
   Guanine + 5-Phospho-alpha-D-ribose 1-diphosphate => GMP + Diphosphate  (cytosol)
   Genes: MMSYN1_0216

6. Guanylate kinase (GMP:ATP), EC 2.7.4.8
   ATP + GMP => ADP + GDP  (cytosol)
   Genes: MMSYN1_0203

7. 5'-nucleotidase (GMP), EC 3.1.3.5
   GMP + H2O => Guanosine + Phosphate  (cytosol)

8. Purine-nucleoside phosphorylase (Guanosine), EC 2.4.2.1, 2.4.2.15
   Guanosine + Phosphate => Guanine + D-ribose 1-phosphate  (cytosol)
   Genes: MMSYN1_0747

9. Adenylate kinase, EC 2.7.4.3
   AMP + ATP => 2 ADP  (cytosol)
   Genes: MMSYN1_0651

10. Ribonucleoside-diphosphate reductase (ADP), EC 1.17.4.1
   ADP + Reduced thioredoxin => DADP + H2O + Oxidized thioredoxin  (cytosol)
   Genes: MMSYN1_0771 and MMSYN1_0772 and MMSYN1_0773

11. Deoxyadenylate kinase, EC 2.7.4.11, 2.7.4.13, 2.7.4.3
   ATP + DAMP => ADP + DADP  (cytosol)
   Genes: MMSYN1_0651

12. Ribonucleoside-diphosphate reductase (GDP), EC 1.17.4.1
   GDP + Reduced thioredoxin => DGDP + H2O + Oxidized thioredoxin  (cytosol)
   Genes: MMSYN1_0771 and MMSYN1_0772 and MMSYN1_0773

13. Deoxyguanylate kinase (dGMP:ATP), EC 2.7.4.12, 2.7.4.13, 2.7.4.8
   ATP + DGMP <=> ADP + DGDP  (cytosol)
   Genes: MMSYN1_0203

14. RE2954
   DGDP + H+ + Phosphoenolpyruvate => DGTP + Pyruvate  (cytosol)
   Genes: MMSYN1_0221

15. Pyruvate kinase(3), EC 2.7.1.40
   GDP + H+ + Phosphoenolpyruvate => GTP + Pyruvate  (cytosol)
   Genes: MMSYN1_0221

16. Uracil phosphoribosyltransferase, EC 2.4.2.9
   5-Phospho-alpha-D-ribose 1-diphosphate + Uracil => Diphosphate + UMP  (cytosol)
   Genes: MMSYN1_0798

17. UMP kinase, EC 2.7.4.14, 2.7.4.22, 2.7.4.4
   ATP + UMP => ADP + UDP  (cytosol)
   Genes: MMSYN1_0537

18. Pyruvate kinase(2), EC 2.7.1.40
   H+ + Phosphoenolpyruvate + UDP => Pyruvate + UTP  (cytosol)
   Genes: MMSYN1_0221

19. Ribonucleoside-diphosphate reductase (UDP), EC 1.17.4.1
   Reduced thioredoxin + UDP => DUDP + H2O + Oxidized thioredoxin  (cytosol)
   Genes: MMSYN1_0771 and MMSYN1_0772 and MMSYN1_0773

20. Cytidylate kinase (CMP), EC 2.7.4.14, 2.7.4.25
   ATP + CMP => ADP + CDP  (cytosol)
   Genes: MMSYN1_0347

21. Pyruvate kinase(4), EC 2.7.1.40
   CDP + H+ + Phosphoenolpyruvate => CTP + Pyruvate  (cytosol)
   Genes: MMSYN1_0221

22. Ribonucleoside-diphosphate reductase (CDP), EC 1.17.4.1
   CDP + Reduced thioredoxin => DCDP + H2O + Oxidized thioredoxin  (cytosol)
   Genes: MMSYN1_0771 and MMSYN1_0772 and MMSYN1_0773

23. Cytidylate kinase (dCMP), EC 2.7.4.13, 2.7.4.14, 2.7.4.25
   ATP + DCMP => ADP + DCDP  (cytosol)
   Genes: MMSYN1_0347

24. DUTP diphosphatase, EC 3.6.1.-, 3.6.1.23, 3.6.1.9
   DUTP + H2O => DUMP + H+ + Diphosphate  (cytosol)
   Genes: MMSYN1_0447

25. 5'-nucleotidase (dUMP), EC 3.1.3.5, 3.1.3.89
   DUMP + H2O => Deoxyuridine + Phosphate  (cytosol)

26. Deoxyuridine kinase (ATP:Deoxyuridine), EC 2.7.1.145, 2.7.1.21
   ATP + Deoxyuridine => ADP + DUMP + H+  (cytosol)
   Genes: MMSYN1_0140

27. 5'-nucleotidase (dGMP), EC 3.1.3.5, 3.1.3.89
   DGMP + H2O => Deoxyguanosine + Phosphate  (cytosol)

28. 5'-nucleotidase (dAMP), EC 3.1.3.5, 3.1.3.89
   DAMP + H2O => Deoxyadenosine + Phosphate  (cytosol)

29. Nicotinate-nucleotide adenylyltransferase, EC 2.7.7.1, 2.7.7.18
   ATP + H+ + Nicotinate D-ribonucleotide => Deamino-NAD+ + Diphosphate  (cytosol)
   Genes: MMSYN1_0380

30. Thymidine kinase (ATP:thymidine), EC 2.7.1.145, 2.7.1.21
   ATP + Thymidine => ADP + DTMP + H+  (cytosol)
   Genes: MMSYN1_0140

31. 5'-nucleotidase (dTMP), EC 3.1.3.35, 3.1.3.5, 3.1.3.89
   DTMP + H2O => Phosphate + Thymidine  (cytosol)

Subsystem: Nucleotide Salvage Pathway